Organism: Bradyrhizobium niftali. Proteins placed by automatic annotation (unreviewed entries).

Sub-pathway: L-histidine from 5-phospho-alpha-D-ribose 1-diphosphate
Step 1 of 9: ATP phosphoribosyltransferase (EC 2.4.2.17). Genes: hisG (E4K65_25550, A0A4Y9LPM1)
  1-(5-phospho-beta-D-ribosyl)-ATP + diphosphate = 5-phospho-alpha-D-ribose 1-diphosphate + ATP [RHEA:18473]
Step 2 of 9: phosphoribosyl-ATP diphosphatase (EC 3.6.1.31). Genes: hisE (E4K65_39235, A0A4Y9LDA6), hisE (E4K65_33080, A0A4Y9LJ16)
  1-(5-phospho-beta-D-ribosyl)-ATP + H2O = 1-(5-phospho-beta-D-ribosyl)-5'-AMP + diphosphate + H(+) [RHEA:22828]
Step 3 of 9: phosphoribosyl-AMP cyclohydrolase (EC 3.5.4.19); phosphoribosyl-ATP diphosphatase (EC 3.6.1.31). Genes: hisI (E4K65_11875, A0A4Y9M108)
  1-(5-phospho-beta-D-ribosyl)-5'-AMP + H2O = 1-(5-phospho-beta-D-ribosyl)-5-[(5-phospho-beta-D-ribosylamino)methylideneamino]imidazole-4-carboxamide [RHEA:20049]
  1-(5-phospho-beta-D-ribosyl)-ATP + H2O = 1-(5-phospho-beta-D-ribosyl)-5'-AMP + diphosphate + H(+) [RHEA:22828]
Step 4 of 9: 1-(5-phosphoribosyl)-5-[(5-phosphoribosylamino)methylideneamino]imidazole-4-carboxamide isomerase (EC 5.3.1.16). Genes: hisA (E4K65_39225, A0A4Y9L851)
  1-(5-phospho-beta-D-ribosyl)-5-[(5-phospho-beta-D-ribosylamino)methylideneamino]imidazole-4-carboxamide = 5-[(5-phospho-1-deoxy-D-ribulos-1-ylimino)methylamino]-1-(5-phospho-beta-D-ribosyl)imidazole-4-carboxamide [RHEA:15469]
Step 5 of 9: imidazole glycerol-phosphate synthase (EC 4.3.2.10). Genes: hisF (E4K65_39230, A0A4Y9L898), hisF (E4K65_14380, A0A4Y9LYR4)
  5-[(5-phospho-1-deoxy-D-ribulos-1-ylimino)methylamino]-1-(5-phospho-beta-D-ribosyl)imidazole-4-carboxamide + L-glutamine = D-erythro-1-(imidazol-4-yl)glycerol 3-phosphate + 5-amino-1-(5-phospho-beta-D-ribosyl)imidazole-4-carboxamide + L-glutamate + H(+) [RHEA:24793]
Step 5 of 9: imidazole glycerol-phosphate synthase (EC 4.3.2.10); glutaminase (EC 3.5.1.2). Genes: hisH (E4K65_39220, A0A4Y9L9Y7), hisH (E4K65_14385, A0A4Y9LYP3)
  5-[(5-phospho-1-deoxy-D-ribulos-1-ylimino)methylamino]-1-(5-phospho-beta-D-ribosyl)imidazole-4-carboxamide + L-glutamine = D-erythro-1-(imidazol-4-yl)glycerol 3-phosphate + 5-amino-1-(5-phospho-beta-D-ribosyl)imidazole-4-carboxamide + L-glutamate + H(+) [RHEA:24793]
  L-glutamine + H2O = L-glutamate + NH4(+) [RHEA:15889]
Step 6 of 9: imidazoleglycerol-phosphate dehydratase (EC 4.2.1.19). Genes: hisB (E4K65_39210, A0A4Y9LAF8)
  D-erythro-1-(imidazol-4-yl)glycerol 3-phosphate = 3-(imidazol-4-yl)-2-oxopropyl phosphate + H2O [RHEA:11040]
Step 7 of 9: histidinol-phosphate transaminase (EC 2.6.1.9). Genes: hisC (E4K65_24890, A0A4Y9LNX6), hisC (E4K65_27060, A0A4Y9LQ04)
  L-histidinol phosphate + 2-oxoglutarate = 3-(imidazol-4-yl)-2-oxopropyl phosphate + L-glutamate [RHEA:23744]
Step 8 of 9: histidinol-phosphatase (EC 3.1.3.15). Genes: hisN (E4K65_36225, A0A4Y9LEK4)
  L-histidinol phosphate + H2O = L-histidinol + phosphate [RHEA:14465]
Step 9 of 9: histidinol dehydrogenase (EC 1.1.1.23). Genes: hisD (E4K65_32835, A0A4Y9LIY4)
  L-histidinol + 2 NAD(+) + H2O = L-histidine + 2 NADH + 3 H(+) [RHEA:20641]

Pathway: L-histidine biosynthesis (amino-acid biosynthesis) in Bradyrhizobium niftali.
